Response to submergence

Organism: Picea abies
Source: Plant Reactome R-PAB-9030860; GO: response to water (GO:0009415)

Inferred computationally, by protein orthology, from the curated rice pathway; names of forms and residue numbers follow that pathway's proteins.

Parent pathway: Responses to stimuli: abiotic stimuli and stresses
Contains the pathways:
- Underwater shoot and internode elongation

Genes (sub-pathways included) (46): MA_100724g0010, MA_10274g0010, MA_10427464g0020, MA_10427464g0040, MA_10429891g0010, MA_10429891g0020, MA_10430769g0010, MA_10433310g0010, MA_10435426g0010, MA_115502g0010, MA_11552g0010, MA_12547g0010, MA_134453g0010, MA_15251g0010, MA_164803g0010, MA_16728g0010, MA_201698g0010, MA_20987g0010, MA_22749g0010, MA_279315g0010, MA_288689g0010, MA_32651g0010, MA_3313g0010, MA_364562g0010, MA_428433g0010, MA_446533g0010, MA_463250g0010, MA_5530g0010, MA_5629699g0010, MA_647924g0010, MA_65190g0010, MA_65877g0010, MA_67585g0010, MA_67707g0010, MA_67841g0010, MA_68024g0010, MA_7166g0010, MA_7850076g0010, MA_8384767g0010, MA_8574268g0010, MA_896002g0010, MA_900190g0010, MA_9294379g0010, MA_9321671g0010, MA_9565296g0010, MA_97319g0010